Peptidyl-diphthamide biosynthesis in Sporormia fimetaria CBS 119925

Class: Protein modification. Proteins placed by automatic annotation (unreviewed entries).

Member: 2-(3-amino-3-carboxypropyl)histidine synthase (EC 2.5.1.108). Genes: M011DRAFT_399550 (A0A6A6VJ26)
  L-histidyl-[translation elongation factor 2] + S-adenosyl-L-methionine = 2-[(3S)-amino-3-carboxypropyl]-L-histidyl-[translation elongation factor 2] + S-methyl-5'-thioadenosine + H(+) [RHEA:36783]
Member: diphthine methyl ester synthase (EC 2.1.1.314). Genes: M011DRAFT_424234 (A0A6A6V976)
  2-[(3S)-amino-3-carboxypropyl]-L-histidyl-[translation elongation factor 2] + 4 S-adenosyl-L-methionine = diphthine methyl ester-[translation elongation factor 2] + 4 S-adenosyl-L-homocysteine + 3 H(+) [RHEA:42652]
Member. Genes: M011DRAFT_478694 (A0A6A6V7R2)
  2 [3Fe-4S](0)-[protein] + 2 Fe(2+)-[Dph3] + NADH = 2 [4Fe-4S](1+)-[protein] + 2 [Dph3] + NAD(+) + H(+) [RHEA:71239]
  [3Fe-4S](1+)-[protein] + Fe(2+)-[Dph3] = [3Fe-4S](0)-[protein] + Fe(3+)-[Dph3] [RHEA:71235]
Other members. Genes: M011DRAFT_480237 (A0A6A6V0U7), M011DRAFT_517697 (A0A6A6VI21)
